L-proline biosynthesis in Bombiscardovia coagulans

Class: Amino-acid biosynthesis. Proteins placed by automatic annotation (unreviewed entries).

Sub-pathway: L-proline from L-glutamate 5-semialdehyde
Step 1 of 1: pyrroline-5-carboxylate reductase (EC 1.5.1.2). Genes: proC (BOCO_0562, A0A261ET94)
  L-proline + NADP(+) = (S)-1-pyrroline-5-carboxylate + NADPH + 2 H(+) [RHEA:14109]
  L-proline + NAD(+) = (S)-1-pyrroline-5-carboxylate + NADH + 2 H(+) [RHEA:14105]
